Amino acids and related molecules in Legionella hackeliae ATCC 35250
Subsystem of EMBL GEMs Legionella hackeliae ATCC 35250, a genome-scale metabolic model of Legionella hackeliae ATCC 35250. It holds 5 reactions and 2 genes.
The model file names no subsystems; reactions are grouped by the subsystem or pathway that their identifiers have in BiGG, VMH, KEGG or MetaCyc, so a group may be only a fragment of its pathway.

- (R)-2,3-Dihydroxy-3-methylpentanoate -> H2O + R 2 Oxo 3 methylpentanoate in the cytosol. Dihydroxy acid dehydratase  2 3 dihydroxy 3 methylpentanoate, no gene assigned.
- H2O + L-Isoleucine + NAD+ <-> H+ + NADH + Ammonium + R 2 Oxo 3 methylpentanoate in the cytosol. Isoleucine dehydrogenase (EC 1.4.1.20, 1.4.1.9), encoded by WP_045105579.1.
- L-Glutamate + 3-(Imidazol-4-yl)-2-oxopropyl phosphate -> 2-Oxoglutarate + H+ + L-Histidinol phosphate in the cytosol. Histidinol phosphate transaminase (EC 2.6.1.9), encoded by WP_045105510.1.
- CoA + NAD+ + S Methylmalonate semialdehyde -> CO2 + NADH + Propanoyl-CoA in the cytosol. Methylmalonate semialdehyde dehydrogenase  acylating, no gene assigned.
- H2O + S-Ribosyl-L-homocysteine -> L-Homocysteine + D-Ribose in the cytosol. 5 deoxyribos 5 ylhomocysteinase (EC 4.4.1.21), no gene assigned.